Cell wall organisation > cutin and suberin > cuticular lipid formation > monoacylglyceryl ester monomer biosynthesis > suberin sn-glycerol-3-phosphate acyltransferase
Secale cereale, MapMan bin assignment (PLAZA 5.0)

Identifier: 21.9.1.5.2
Parent bin: Cell wall organisation > cutin and suberin > cuticular lipid formation > monoacylglyceryl ester monomer biosynthesis

Genes assigned to this bin (1):
- GWHGASIY003690
